Organism: Saccharum spontaneum
Source: MapMan bin assignment (PLAZA 5.0)

Genes assigned to this bin (6):
Sspon.04G0002070-2B, Sspon.04G0026340-1B, Sspon.04G0026340-2D, Sspon.08G0022610-1B, Sspon.08G0022610-2C, Sspon.08G0022610-3D

MapMan bin: Protein homeostasis > ubiquitin-proteasome system > 26S proteasome > 19S regulatory particle > ATPase components > regulatory component RPT1
Identifier: 19.2.5.2.1.1
Parent bin: Protein homeostasis > ubiquitin-proteasome system > 26S proteasome > 19S regulatory particle > ATPase components
